AGORA2 Bacillus subtilis subsp subtilis 516 BAMY 102 633920 16710904, a genome-scale metabolic model of Bacillus subtilis subsp subtilis 516 BAMY 102 633920 16710904: subsystems with one or two reactions

Polycyclic aromatic hydrocarbon degradation
1. Salicylate hydroxylase (EC 1.14.13.1)
   1-Hydroxy-2-naphthoate + 2 proton + Nicotinamide adenine dinucleotide - reduced + O2 => 1,2-Naphthalenediol + Carbon dioxide + Water + Nicotinamide adenine dinucleotide  (cytosol)
   Genes: ADB62_RS09080
2. salicylate,NADH:oxygen oxidoreductase (1-hydroxylating, decarboxylating), EC 1.14.13.1
   proton + Nicotinamide adenine dinucleotide - reduced + O2 + Salicylic acid, o-Hydroxybenzoic acid => Catechol + Carbon dioxide + Water + Nicotinamide adenine dinucleotide  (cytosol)
   Genes: ADB62_RS09080

Benzoate degradation
1. 4-oxalocrotonate tautomerase, EC 5.3.2.6
   2-Hydroxymuconate <=> 4-Oxalocrotonate  (cytosol)
   Genes: ADB62_RS13020
2. 4-carboxymuconolactone decarboxylase, EC 4.1.1.44
   2-Carboxy-2,5-dihydro-5-oxofuran-2-acetate + proton => 5-Oxo-4,5-dihydrofuran-2-acetate + Carbon dioxide  (cytosol)
   Genes: ADB62_RS15760

Carbon fixation pathways in prokaryotes
1. 3-Hydroxypropionyl-CoA hydro-lyase
   3-hydroxypropanoyl-CoA(4-) <=> Water + acryloyl-CoA(4-)  (cytosol)
   Genes: ADB62_RS14980 or ADB62_RS03200

Aminobenzoate degradation
1. 4-Nitrophenyl phosphate phosphohydrolase, EC 3.1.3.1, 3.1.3.2, 3.1.3.41
   4-nitrophenyl phosphate(2-) + Water => proton + hydrogenphosphate + 4-Hydroxynitrobenzene, p-Nitrophenol  (cytosol)
   Genes: ADB62_RS06615 or ADB62_RS09365
2. Acylamide aminohydrolase, EC 3.5.1.4
   Benzamide + Water => benzoate + Ammonium  (cytosol)
   Genes: ADB62_RS01390

Nucleotide sugar metabolism
1. Glucose-1-Phosphate Thymidylyltransferase, EC 2.7.7.24
   dTTP + D-Glucose 1-phosphate + proton => dTDP-glucose(2-) + Diphosphate  (cytosol)
   Genes: ADB62_RS12870
2. DTDPglucose 4, 6-Dehydratase, EC 4.2.1.46
   dTDP-glucose(2-) => dTDP-4-dehydro-6-deoxy-alpha-D-glucose(2-) + Water  (cytosol)
   Genes: ADB62_RS12875

tRNA Charging
1. glutamyl-tRNA reductase, EC 1.2.1.70
   L-Glutamyl-tRNA(Glu) + proton + Nicotinamide adenine dinucleotide phosphate - reduced => L-Glutamate 1-semialdehyde + Nicotinamide adenine dinucleotide phosphate + tRNA (Glu)  (cytosol)
   Genes: ADB62_RS15165
2. Glutamyl-tRNA synthetase, EC 6.1.1.17
   ATP + L-glutamate + tRNA (Glu) => AMP + L-Glutamyl-tRNA(Glu) + Diphosphate  (cytosol)
   Genes: ADB62_RS05065

Miscellaneous
1. Carboxylic Acid Dissociation, EC 4.2.1.1
   Carbon dioxide + Water <=> proton + Bicarbonate  (cytosol)
   Genes: ADB62_RS13945 or ADB62_RS05790

Lipopolysaccharide biosynthesis
1. heptosyltransferase IV (LPS core synthesis), EC 2.4.1.56
   ADP-L-glycero-D-manno-heptose + glucosyl-glucosyl-galactosyl-glucosyl-inner core oligosaccharide lipid A => ADP + core oligosaccharide lipid A + proton  (cytosol)
   Genes: ADB62_RS14050 or ADB62_RS14035
2. dTDP-4-dehydrorhamnose reductase, reversible, EC 1.1.1.133
   dTDP-4-dehydro-6-deoxy-L-mannose(2-) + proton + Nicotinamide adenine dinucleotide phosphate - reduced <=> dTDP-L-rhamnose + Nicotinamide adenine dinucleotide phosphate  (cytosol)
   Genes: ADB62_RS12880 or ADB62_RS12885

Squalene and cholesterol synthesis
1. Hydroxymethylglutaryl CoA synthase, EC 2.3.3.10
   Coenzyme A + proton + Hydroxymethylglutaryl-CoA <=> Acetoacetyl-CoA + Acetyl-CoA + Water  (cytosol)
   Genes: ADB62_RS03190
2. Isopentenyl-Diphosphate D-Isomerase, EC 5.3.3.2
   Isopentenyl diphosphate <=> Dimethylallyl diphosphate  (cytosol)
   Genes: ADB62_RS18395

Biosynthesis of siderophore group nonribosomal peptides
1. isochorismatase, EC 3.3.2.1
   Water + Isochorismate => 2,3-Dihydro-2,3-dihydroxybenzoate + Pyruvate  (cytosol)
   Genes: ADB62_RS06250
2. Isochorismate pyruvate-lyase (salicylate-forming), EC 4.1.99.-
   Isochorismate => Pyruvate + Salicylic acid, o-Hydroxybenzoic acid  (cytosol)
   Genes: ADB62_RS01585

Nitrogen metabolism
1. nitric oxide dioxygenase, EC 1.14.12.17
   Nicotinamide adenine dinucleotide - reduced + 2 Nitric oxide + 2 O2 => proton + Nicotinamide adenine dinucleotide + 2 Nitrate  (cytosol)
   Genes: ADB62_RS01130
2. nitric oxide dioxygenase, EC 1.14.12.17
   Nicotinamide adenine dinucleotide phosphate - reduced + 2 Nitric oxide + 2 O2 => proton + Nicotinamide adenine dinucleotide phosphate + 2 Nitrate  (cytosol)
   Genes: ADB62_RS01130

Oxidative phosphorylation
1. Inorganic Diphosphatase, EC 3.6.1.1
   Water + Diphosphate => proton + 2 hydrogenphosphate  (cytosol)
   Genes: ADB62_RS07345

Lipoate metabolism
1. RE1944, EC 2.3.1.65
   ATP + Lipoate <=> lipoyl-AMP(1-) + Diphosphate  (cytosol)
   Genes: ADB62_RS09770